Organism: Chloropsis hardwickii. Proteins placed by automatic annotation (unreviewed entries).

Other members. Genes: Otc (CHLHAR_R04561, A0A850UDA9)

Pathway: urea cycle (nitrogen metabolism) in Chloropsis hardwickii.
